Organism: Anthoceros agrestis
Source: MapMan bin assignment (PLAZA 5.0)

Genes assigned to this bin (1):
- AagrBONN_evm.TU.Sc2ySwM_362.2434

MapMan bin: Photosynthesis > calvin cycle > ribulose-1,5-bisphosphat carboxylase/oxygenase (RuBisCo) activity > RuBisCo regulation > xylulose-1,5-bisphosphate phosphatase (CbbY)
Identifier: 1.2.1.3.3
Parent bin: Photosynthesis > calvin cycle > ribulose-1,5-bisphosphat carboxylase/oxygenase (RuBisCo) activity > RuBisCo regulation
